GMP biosynthesis in Aquamicrobium lusatiense

Class: Purine metabolism. Proteins placed by automatic annotation (unreviewed entries).

Sub-pathway: GMP from XMP (L-Gln route)
Step 1 of 1: GMP synthase (glutamine-hydrolyzing) (EC 6.3.5.2). Genes: guaA (HNR59_000612, A0A7W9VUQ8)
  XMP + L-glutamine + ATP + H2O = GMP + L-glutamate + AMP + diphosphate + 2 H(+) [RHEA:11680]
